A KEGG organism pathway
Organism: Glaesserella parasuis SH0165 (Prokaryotes > Bacteria > other Gammaproteobacteria > Glaesserella)
Genes are placed on KEGG's reference pathway by orthology. The organism may not use every step.

## Reaction sequence 1
1. 5-Phospho-alpha-D-ribose 1-diphosphate + L-Glutamine => 5-Phosphoribosylamine. 5-Phosphoribosylamine + Diphosphate + L-Glutamate <=> L-Glutamine + 5-Phospho-alpha-D-ribose 1-diphosphate + H2O (R01072, EC 2.4.2.14). Catalysed by amidophosphoribosyltransferase: purF (HAPS_0697).
2. 5-Phosphoribosylamine => 5'-Phosphoribosylglycinamide. ATP + 5-Phosphoribosylamine + Glycine <=> ADP + Orthophosphate + 5'-Phosphoribosylglycinamide (R04144, EC 6.3.4.13). Catalysed by phosphoribosylamine---glycine ligase: purD (HAPS_1379).
3. 5'-Phosphoribosylglycinamide => 5'-Phosphoribosyl-N-formylglycinamide. 10-Formyltetrahydrofolate + 5'-Phosphoribosylglycinamide <=> Tetrahydrofolate + 5'-Phosphoribosyl-N-formylglycinamide (R04325, EC 2.1.2.2). Catalysed by phosphoribosylglycinamide formyltransferase 1: purN (HAPS_1108).
4. 5'-Phosphoribosyl-N-formylglycinamide => 2-(Formamido)-N1-(5'-phosphoribosyl)acetamidine. ATP + 5'-Phosphoribosyl-N-formylglycinamide + L-Glutamine + H2O <=> ADP + Orthophosphate + 2-(Formamido)-N1-(5'-phosphoribosyl)acetamidine + L-Glutamate (R04463, EC 6.3.5.3). Catalysed by phosphoribosylformylglycinamidine synthase: purL (HAPS_1978).
5. 2-(Formamido)-N1-(5'-phosphoribosyl)acetamidine => Aminoimidazole ribotide. ATP + 2-(Formamido)-N1-(5'-phosphoribosyl)acetamidine <=> ADP + Orthophosphate + Aminoimidazole ribotide (R04208, EC 6.3.3.1). Catalysed by phosphoribosylformylglycinamidine cyclo-ligase: purM (HAPS_0920).
6. Aminoimidazole ribotide => 5-Carboxyamino-1-(5-phospho-D-ribosyl)imidazole. ATP + Aminoimidazole ribotide + HCO3- <=> ADP + Orthophosphate + 5-Carboxyamino-1-(5-phospho-D-ribosyl)imidazole (R07404, EC 6.3.4.18). Catalysed by 5-(carboxyamino)imidazole ribonucleotide synthase: purK (HAPS_0496).
7. 5-Carboxyamino-1-(5-phospho-D-ribosyl)imidazole <=> 1-(5-Phospho-D-ribosyl)-5-amino-4-imidazolecarboxylate (R07405, EC 5.4.99.18). Catalysed by 5-(carboxyamino)imidazole ribonucleotide mutase: purE (HAPS_0494).
8. 1-(5-Phospho-D-ribosyl)-5-amino-4-imidazolecarboxylate <=> 1-(5'-Phosphoribosyl)-5-amino-4-(N-succinocarboxamide)-imidazole. ATP + 1-(5-Phospho-D-ribosyl)-5-amino-4-imidazolecarboxylate + L-Aspartate <=> ADP + Orthophosphate + 1-(5'-Phosphoribosyl)-5-amino-4-(N-succinocarboxamide)-imidazole (R04591, EC 6.3.2.6). Catalysed by phosphoribosylaminoimidazole-succinocarboxamide synthase: purC (HAPS_1463).
9. 1-(5'-Phosphoribosyl)-5-amino-4-(N-succinocarboxamide)-imidazole <=> 1-(5'-Phosphoribosyl)-5-amino-4-imidazolecarboxamide. 1-(5'-Phosphoribosyl)-5-amino-4-(N-succinocarboxamide)-imidazole <=> Fumarate + 1-(5'-Phosphoribosyl)-5-amino-4-imidazolecarboxamide (R04559, EC 4.3.2.2). Catalysed by adenylosuccinate lyase: purB (HAPS_0754).
10. 1-(5'-Phosphoribosyl)-5-amino-4-imidazolecarboxamide => 1-(5'-Phosphoribosyl)-5-formamido-4-imidazolecarboxamide. 10-Formyltetrahydrofolate + 1-(5'-Phosphoribosyl)-5-amino-4-imidazolecarboxamide <=> Tetrahydrofolate + 1-(5'-Phosphoribosyl)-5-formamido-4-imidazolecarboxamide (R04560, EC 2.1.2.3). Catalysed by phosphoribosylaminoimidazolecarboxamide formyltransferase / IMP cyclohydrolase: purH (HAPS_0034).
11. 1-(5'-Phosphoribosyl)-5-formamido-4-imidazolecarboxamide <=> IMP. IMP + H2O <=> 1-(5'-Phosphoribosyl)-5-formamido-4-imidazolecarboxamide (R01127, EC 3.5.4.10). Catalysed by phosphoribosylaminoimidazolecarboxamide formyltransferase / IMP cyclohydrolase: purH.

## Reaction sequence 2
1. IMP => Xanthosine 5'-phosphate. IMP + NAD+ + H2O <=> Xanthosine 5'-phosphate + NADH + H+ (R01130, EC 1.1.1.205). Catalysed by IMP dehydrogenase: guaB (HAPS_0294).
2. Xanthosine 5'-phosphate => GMP. ATP + Xanthosine 5'-phosphate + Ammonia <=> AMP + Diphosphate + GMP (R01230, EC 6.3.5.2). Catalysed by GMP synthase (glutamine-hydrolysing): guaA (HAPS_0297). Alternatively: ATP + Xanthosine 5'-phosphate + L-Glutamine + H2O <=> AMP + Diphosphate + GMP + L-Glutamate (R01231, EC 6.3.5.2). Catalysed by GMP synthase (glutamine-hydrolysing): guaA.
3. GMP <=> GDP. ATP + GMP <=> ADP + GDP (R00332, EC 2.7.4.8). Catalysed by guanylate kinase: gmk (HAPS_2015).
4. GDP <=> GTP. ATP + GDP <=> ADP + GTP (R00330, EC 2.7.4.6). Catalysed by nucleoside-diphosphate kinase: ndk (HAPS_0150).

## Reaction sequence 3
1. IMP => N6-(1,2-Dicarboxyethyl)-AMP. GTP + IMP + L-Aspartate <=> GDP + Orthophosphate + N6-(1,2-Dicarboxyethyl)-AMP (R01135, EC 6.3.4.4). Catalysed by adenylosuccinate synthase: purA (HAPS_2160).
2. N6-(1,2-Dicarboxyethyl)-AMP => AMP. N6-(1,2-Dicarboxyethyl)-AMP <=> Fumarate + AMP (R01083, EC 4.3.2.2). Catalysed by adenylosuccinate lyase: purB.
3. AMP <=> ADP. ATP + AMP <=> 2 ADP (R00127, EC 2.7.4.3). Catalysed by adenylate kinase: adk (HAPS_2279).
4. ADP <=> ATP. ATP + NDP <=> ADP + Nucleoside triphosphate (R00331, EC 2.7.4.6). Catalysed by nucleoside-diphosphate kinase: ndk.

## Reaction sequence 4
1. ADP => dADP. dADP + Thioredoxin disulfide + H2O <=> Thioredoxin + ADP (R02017, EC 1.17.4.1). Catalysed by ribonucleoside-diphosphate reductase alpha chain: nrdA (HAPS_1342); ribonucleoside-diphosphate reductase beta chain: nrdB (HAPS_1341).
2. dADP <=> dATP. ATP + dADP <=> ADP + dATP (R01137, EC 2.7.4.6). Catalysed by nucleoside-diphosphate kinase: ndk.
3. New starting compound: GDP => dGDP. dGDP + Thioredoxin disulfide + H2O <=> GDP + Thioredoxin (R02019, EC 1.17.4.1). Catalysed by ribonucleoside-diphosphate reductase alpha chain: nrdA; ribonucleoside-diphosphate reductase beta chain: nrdB.
4. dGDP <=> dGTP. ATP + dGDP <=> ADP + dGTP (R01857, EC 2.7.4.6). Catalysed by nucleoside-diphosphate kinase: ndk.
5. New starting compound: CDP => dCDP. dCDP + Thioredoxin disulfide + H2O <=> Thioredoxin + CDP (R02024, EC 1.17.4.1). Catalysed by ribonucleoside-diphosphate reductase alpha chain: nrdA; ribonucleoside-diphosphate reductase beta chain: nrdB.
6. dCDP => dCTP. ATP + dCDP <=> ADP + dCTP (R02326, EC 2.7.4.6). Catalysed by nucleoside-diphosphate kinase: ndk.
7. New starting compound: UDP => dUDP. dUDP + Thioredoxin disulfide + H2O <=> Thioredoxin + UDP (R02018, EC 1.17.4.1). Catalysed by ribonucleoside-diphosphate reductase alpha chain: nrdA; ribonucleoside-diphosphate reductase beta chain: nrdB.
8. dUDP => dUTP. ATP + dUDP <=> ADP + dUTP (R02331, EC 2.7.4.6). Catalysed by nucleoside-diphosphate kinase: ndk.

## Reaction sequence 5 (genes listed for only part of it)
1. AMP => IMP. Reaction R00181. No gene is listed for this step.
2. IMP => Inosine. IMP + H2O <=> Inosine + Orthophosphate (R01126, EC 3.1.3.5). Catalysed by 5'/3'-nucleotidase: surE (HAPS_1749); 5'-nucleotidase / UDP-sugar diphosphatase: ushA (HAPS_0478).
3. From the substrate of step 1: AMP => Adenosine. AMP + H2O <=> Adenosine + Orthophosphate (R00183, EC 3.1.3.5). Catalysed by 5'/3'-nucleotidase: surE; 5'-nucleotidase / UDP-sugar diphosphatase: ushA.
4. Adenosine => Inosine. Adenosine + H2O <=> Inosine + Ammonia (R01560, EC 3.5.4.4). Catalysed by purine-nucleoside/S-methyl-5'-thioadenosine phosphorylase / adenosine deaminase: trmU (HAPS_0700).
5. Inosine <=> Hypoxanthine. Inosine + Orthophosphate <=> Hypoxanthine + alpha-D-Ribose 1-phosphate (R01863, EC 2.4.2.1). Catalysed by purine-nucleoside phosphorylase: deoD (HAPS_1222); purine-nucleoside/S-methyl-5'-thioadenosine phosphorylase / adenosine deaminase: trmU.
6. Hypoxanthine => Xanthine. Reaction R01768 or R01769. No gene is listed for this step.
7. Xanthine => Urate. Reaction R02103 or R02107. No gene is listed for this step.

## Reaction sequence 6 (genes listed for only part of it)
1. GMP => Guanosine. GMP + H2O <=> Guanosine + Orthophosphate (R01227, EC 3.1.3.5). Catalysed by 5'/3'-nucleotidase: surE; 5'-nucleotidase / UDP-sugar diphosphatase: ushA.
2. Guanosine <=> Guanine. Guanosine + Orthophosphate <=> Guanine + alpha-D-Ribose 1-phosphate (R02147, EC 2.4.2.1). Catalysed by purine-nucleoside phosphorylase: deoD; purine-nucleoside/S-methyl-5'-thioadenosine phosphorylase / adenosine deaminase: trmU.
3. Guanine => Xanthine. Reaction R01676. No gene is listed for this step.
4. Xanthine => Urate. Reaction R02103 or R02107. No gene is listed for this step.

## Further reactions
- D-Ribose 5-phosphate => 5-Phospho-alpha-D-ribose 1-diphosphate. ATP + D-Ribose 5-phosphate <=> AMP + 5-Phospho-alpha-D-ribose 1-diphosphate (R01049, EC 2.7.6.1). Catalysed by ribose-phosphate pyrophosphokinase: prsA (HAPS_2039).
- 1-(5'-Phosphoribosyl)-5-amino-4-imidazolecarboxamide <=> 5-Amino-4-imidazolecarboxyamide. 1-(5'-Phosphoribosyl)-5-amino-4-imidazolecarboxamide + Diphosphate <=> 5-Amino-4-imidazolecarboxyamide + 5-Phospho-alpha-D-ribose 1-diphosphate (R04378, EC 2.4.2.7). Catalysed by adenine phosphoribosyltransferase: apt (HAPS_0019).
- Hypoxanthine => IMP. IMP + Diphosphate <=> Hypoxanthine + 5-Phospho-alpha-D-ribose 1-diphosphate (R01132, EC 2.4.2.8). Catalysed by hypoxanthine phosphoribosyltransferase: hpt (HAPS_0362).
- Adenine <=> Deoxyadenosine. Deoxyadenosine + Orthophosphate <=> Adenine + 2-Deoxy-D-ribose 1-phosphate (R02557, EC 2.4.2.1). Catalysed by purine-nucleoside phosphorylase: deoD.
- dAMP <=> dADP. ATP + dAMP <=> ADP + dADP (R01547, EC 2.7.4.3). Catalysed by adenylate kinase: adk.
- dAMP <=> Deoxyadenosine. dAMP + H2O <=> Deoxyadenosine + Orthophosphate (R02088, EC 3.1.3.5). Catalysed by 5'/3'-nucleotidase: surE; 5'-nucleotidase / UDP-sugar diphosphatase: ushA.
- Deoxyinosine <=> Hypoxanthine. Deoxyinosine + Orthophosphate <=> Hypoxanthine + 2-Deoxy-D-ribose 1-phosphate (R02748, EC 2.4.2.1). Catalysed by purine-nucleoside phosphorylase: deoD.
- AMP <=> Adenine. AMP + Diphosphate <=> Adenine + 5-Phospho-alpha-D-ribose 1-diphosphate (R00190, EC 2.4.2.7). Catalysed by adenine phosphoribosyltransferase: apt.
- Adenosine <=> Adenine. Adenosine + Orthophosphate <=> Adenine + alpha-D-Ribose 1-phosphate (R01561, EC 2.4.2.1). Catalysed by purine-nucleoside phosphorylase: deoD; purine-nucleoside/S-methyl-5'-thioadenosine phosphorylase / adenosine deaminase: trmU.
- Xanthine => Xanthosine 5'-phosphate. Xanthosine 5'-phosphate + Diphosphate <=> Xanthine + 5-Phospho-alpha-D-ribose 1-diphosphate (R02142, EC 2.4.2.22, 2.4.2.8). Catalysed by hypoxanthine phosphoribosyltransferase: hpt; xanthine phosphoribosyltransferase: gpt (HAPS_1466).
- Xanthosine 5'-phosphate => Xanthosine. Xanthosine 5'-phosphate + H2O <=> Xanthosine + Orthophosphate (R02719, EC 3.1.3.5). Catalysed by 5'/3'-nucleotidase: surE; 5'-nucleotidase / UDP-sugar diphosphatase: ushA.
- Xanthosine <=> Xanthine. Xanthosine + Orthophosphate <=> Xanthine + alpha-D-Ribose 1-phosphate (R02297, EC 2.4.2.1). Catalysed by purine-nucleoside phosphorylase: deoD.
- P1,P4-Bis(5'-adenosyl)tetraphosphate => ADP. P1,P4-Bis(5'-adenosyl)tetraphosphate + H2O <=> 2 ADP (R00125, EC 3.6.1.41). Catalysed by bis(5'-nucleosyl)-tetraphosphatase (symmetrical): apaH (HAPS_0643).
- ATP => AMP. ATP + H2O <=> AMP + Diphosphate (R00087, EC 3.6.1.9). Catalysed by nucleoside triphosphate diphosphatase: mazG (HAPS_0342).
- ATP => 3',5'-Cyclic AMP. ATP <=> 3',5'-Cyclic AMP + Diphosphate (R00089, EC 4.6.1.1). Catalysed by adenylate cyclase, class 1: cyaA (HAPS_0993).
- 3',5'-Cyclic AMP => AMP. 3',5'-Cyclic AMP + H2O <=> AMP (R00191, EC 3.1.4.53). Catalysed by 3',5'-cyclic-AMP phosphodiesterase: icc (HAPS_2116).
- ATP => dATP. ATP + Formate <=> dATP + CO2 + H2O (R11634, EC 1.1.98.6). Catalysed by ribonucleoside-triphosphate reductase (formate): nrdD (HAPS_1167).
- Guanine => GMP. GMP + Diphosphate <=> Guanine + 5-Phospho-alpha-D-ribose 1-diphosphate (R01229, EC 2.4.2.22, 2.4.2.8). Catalysed by hypoxanthine phosphoribosyltransferase: hpt; xanthine phosphoribosyltransferase: gpt.
- dGTP => dGMP. dGTP + H2O <=> dGMP + Diphosphate (R01855, EC 3.6.1.-). Catalysed by XTP/dITP diphosphohydrolase: HAPS_2228.
- dGMP <=> Deoxyguanosine. dGMP + H2O <=> Deoxyguanosine + Orthophosphate (R01968, EC 3.1.3.5). Catalysed by 5'/3'-nucleotidase: surE; 5'-nucleotidase / UDP-sugar diphosphatase: ushA.
- dGMP <=> dGDP. ATP + dGMP <=> ADP + dGDP (R02090, EC 2.7.4.8). Catalysed by guanylate kinase: gmk.
- N6-Succino-2-amino-2'-deoxyadenylate => dZMP. N6-Succino-2-amino-2'-deoxyadenylate <=> dZMP + Fumarate (R12851, EC 4.3.2.2). Catalysed by adenylosuccinate lyase: purB.
- dZMP => dZDP. dZMP + ATP <=> dZDP + ADP (R12852, EC 2.7.4.8). Catalysed by guanylate kinase: gmk.
- dZDP => dZTP. dZDP + ATP <=> dZTP + ADP (R12853, EC 2.7.4.6). Catalysed by nucleoside-diphosphate kinase: ndk.
- Deoxyguanosine <=> Guanine. Deoxyguanosine + Orthophosphate <=> Guanine + 2-Deoxy-D-ribose 1-phosphate (R01969, EC 2.4.2.1). Catalysed by purine-nucleoside phosphorylase: deoD.
- dGTP => Deoxyguanosine. dGTP + H2O <=> Deoxyguanosine + Triphosphate (R01856, EC 3.1.5.1). Catalysed by dGTPase: dgt (HAPS_0934).
- GTP => GMP. GTP + H2O <=> GMP + Diphosphate (R00426, EC 3.6.1.9). Catalysed by nucleoside triphosphate diphosphatase: mazG.
- GTP => Guanosine 3'-diphosphate 5'-triphosphate. ATP + GTP <=> AMP + Guanosine 3'-diphosphate 5'-triphosphate (R00429, EC 2.7.6.5). Catalysed by GTP pyrophosphokinase: relA (HAPS_0732); GTP diphosphokinase / guanosine-3',5'-bis(diphosphate) 3'-diphosphatase: spoT (HAPS_1033).
- Guanosine 3'-diphosphate 5'-triphosphate <=> Guanosine 3',5'-bis(diphosphate). Guanosine 3'-diphosphate 5'-triphosphate + H2O <=> Guanosine 3',5'-bis(diphosphate) + Orthophosphate (R03409, EC 3.6.1.11, 3.6.1.40). Catalysed by exopolyphosphatase / guanosine-5'-triphosphate,3'-diphosphate pyrophosphatase: ppx (HAPS_0356).
- Guanosine 3',5'-bis(diphosphate) <=> GDP. Guanosine 3',5'-bis(diphosphate) + H2O <=> GDP + Diphosphate (R00336, EC 3.1.7.2). Catalysed by GTP diphosphokinase / guanosine-3',5'-bis(diphosphate) 3'-diphosphatase: spoT.
- GTP => 3',5'-Cyclic GMP. GTP <=> 3',5'-Cyclic GMP + Diphosphate (R00434, EC 4.6.1.1). Catalysed by adenylate cyclase, class 1: cyaA.
- GTP => dGTP. GTP + Formate <=> dGTP + CO2 + H2O (R11633, EC 1.1.98.6). Catalysed by ribonucleoside-triphosphate reductase (formate): nrdD.
- IDP <=> ITP. ATP + IDP <=> ADP + ITP (R00722, EC 2.7.4.6). Catalysed by nucleoside-diphosphate kinase: ndk.
- ITP => IMP. ITP + H2O <=> IMP + Diphosphate (R00720, EC 3.6.1.66). Catalysed by XTP/dITP diphosphohydrolase: HAPS_2228; nucleoside triphosphate diphosphatase: mazG.
- ADP-ribose => D-Ribose 5-phosphate. ADP-ribose + H2O <=> AMP + D-Ribose 5-phosphate (R01054, EC 3.6.1.13, 3.6.1.-). Catalysed by ADP-ribose diphosphatase: adpP (HAPS_1407); ADP compounds hydrolase: nudE (HAPS_0152).
- XTP => Xanthosine 5'-phosphate. XTP + H2O <=> Xanthosine 5'-phosphate + Diphosphate (R02720, EC 3.6.1.66). Catalysed by XTP/dITP diphosphohydrolase: HAPS_2228.
- dIDP <=> dITP. ATP + dIDP <=> ADP + dITP (R03530, EC 2.7.4.6). Catalysed by nucleoside-diphosphate kinase: ndk.
- dITP => 2'-Deoxyinosine 5'-phosphate. dITP + H2O <=> 2'-Deoxyinosine 5'-phosphate + Diphosphate (R03531, EC 3.6.1.66). Catalysed by XTP/dITP diphosphohydrolase: HAPS_2228.
- 3'-AMP => Adenosine. 3'-AMP + H2O <=> Adenosine + Orthophosphate (R01562, EC 3.1.3.6). Catalysed by 5'/3'-nucleotidase: surE.
- Guanosine 3'-phosphate => Guanosine. Guanosine 3'-phosphate + H2O <=> Guanosine + Orthophosphate (R02148, EC 3.1.3.6). Catalysed by 5'/3'-nucleotidase: surE.

Name of this pathway: Purine metabolism - Glaesserella parasuis SH0165
KEGG pathway hap00230
Class: Metabolism > Nucleotide metabolism

## Modules complete in this genome
- De novo purine biosynthesis, PRPP + glutamine => IMP (M00048)
- Adenine ribonucleotide biosynthesis, IMP => ADP,ATP (M00049)
- Guanine ribonucleotide biosynthesis, IMP => GDP,GTP (M00050)
- Deoxyribonucleotide biosynthesis, ADP/GDP/CDP/UDP => dATP/dGTP/dCTP/dUTP (M00053)
- PRPP biosynthesis, ribose-5P => PRPP (M00005)
